Pathway: Arginine and proline metabolism - Qipengyuania spongiae
KEGG pathway qsp00330
Organism: Qipengyuania spongiae (Prokaryotes > Bacteria > Alphaproteobacteria > Qipengyuania)
Genes are placed on KEGG's reference pathway by orthology. The organism may not use every step.
Class: Metabolism > Amino acid metabolism

## Proline biosynthesis, glutamate => proline (module M00015, complete in this genome)
1) L-Glutamate => L-Glutamyl 5-phosphate. ATP + L-Glutamate <=> ADP + L-Glutamyl 5-phosphate (R00239, EC 2.7.2.11). Catalysed by glutamate 5-kinase: proB (L1F33_06025), proB (L1F33_13205).
2) L-Glutamyl 5-phosphate => L-Glutamate 5-semialdehyde. L-Glutamate 5-semialdehyde + Orthophosphate + NADP+ <=> L-Glutamyl 5-phosphate + NADPH + H+ (R03313, EC 1.2.1.41). Catalysed by glutamate-5-semialdehyde dehydrogenase: L1F33_13215.
3) L-Glutamate 5-semialdehyde <=> (S)-1-Pyrroline-5-carboxylate. L-Glutamate 5-semialdehyde <=> (S)-1-Pyrroline-5-carboxylate + H2O (R03314). Non-enzymatic.
4) (S)-1-Pyrroline-5-carboxylate <=> L-Proline. L-Proline + NADP+ <=> (S)-1-Pyrroline-5-carboxylate + NADPH + H+ (R01251, EC 1.5.1.2). Catalysed by pyrroline-5-carboxylate reductase: proC (L1F33_13210).

## Proline degradation, proline => glutamate (module M00970, complete in this genome)
1) L-Proline => (S)-1-Pyrroline-5-carboxylate. L-Proline + Quinone <=> (S)-1-Pyrroline-5-carboxylate + Hydroquinone (R01253, EC 1.5.5.2). Catalysed by RHH-type transcriptional regulator, proline utilization regulon repressor / proline dehydrogenase / delta 1-pyrroline-5-carboxylate dehydrogenase: putA (L1F33_04820).
2) (S)-1-Pyrroline-5-carboxylate <=> L-Glutamate 5-semialdehyde. L-Glutamate 5-semialdehyde <=> (S)-1-Pyrroline-5-carboxylate + H2O (R03314). Non-enzymatic.
3) L-Glutamate 5-semialdehyde => L-Glutamate. L-Glutamate 5-semialdehyde + NADP+ + H2O <=> L-Glutamate + NADPH + H+ (R13148, EC 1.2.1.88). Catalysed by RHH-type transcriptional regulator, proline utilization regulon repressor / proline dehydrogenase / delta 1-pyrroline-5-carboxylate dehydrogenase: putA.

## Arginine succinyltransferase pathway, arginine => glutamate (module M00879, partly present)
1) L-Arginine => N2-Succinyl-L-arginine. Succinyl-CoA + L-Arginine <=> CoA + N2-Succinyl-L-arginine (R00832, EC 2.3.1.109). Catalysed by arginine N-succinyltransferase: L1F33_07105.
2) N2-Succinyl-L-arginine => N2-Succinyl-L-ornithine. N2-Succinyl-L-arginine + 2 H2O <=> N2-Succinyl-L-ornithine + CO2 + 2 Ammonia (R04189, EC 3.5.3.23). Catalysed by succinylarginine dihydrolase: L1F33_07100.
3) N2-Succinyl-L-ornithine => N-Succinyl-L-glutamate 5-semialdehyde. Reaction R04217. No gene is listed for this step.
4) N-Succinyl-L-glutamate 5-semialdehyde => N-Succinyl-L-glutamate. N-Succinyl-L-glutamate 5-semialdehyde + NAD+ + H2O <=> N-Succinyl-L-glutamate + NADH + H+ (R05049, EC 1.2.1.71). Catalysed by succinylglutamic semialdehyde dehydrogenase: astD (L1F33_09480).
5) N-Succinyl-L-glutamate => L-Glutamate. Reaction R00411. No gene is listed for this step.

## Further reactions
  N4-Acetylaminobutanal => 4-Acetamidobutanoate. N4-Acetylaminobutanal + NAD+ + H2O <=> 4-Acetamidobutanoate + NADH + H+ (R05050, EC 1.2.1.3). Catalysed by aldehyde dehydrogenase (NAD+): L1F33_00200.
  (S)-1-Pyrroline-5-carboxylate <=> L-Proline. L-Proline + NAD+ <=> (S)-1-Pyrroline-5-carboxylate + NADH + H+ (R01248, EC 1.5.1.2). Catalysed by pyrroline-5-carboxylate reductase: proC.
  L-Ornithine => Putrescine. L-Ornithine <=> Putrescine + CO2 (R00670, EC 4.1.1.17). Catalysed by ornithine decarboxylase: L1F33_07615.
  4-Guanidinobutanamide => 4-Guanidinobutanoate. 4-Guanidinobutanamide + H2O <=> 4-Guanidinobutanoate + Ammonia (R03180, EC 3.5.1.4). Catalysed by amidase: L1F33_13775.
  Agmatine => N-Carbamoylputrescine. Agmatine + H2O <=> N-Carbamoylputrescine + Ammonia (R01416, EC 3.5.3.12). Catalysed by agmatine deiminase: L1F33_02370.
  N-Carbamoylputrescine => Putrescine. N-Carbamoylputrescine + H2O <=> Putrescine + CO2 + Ammonia (R01152, EC 3.5.1.53). Catalysed by N-carbamoylputrescine amidase: aguB (L1F33_01210).
  4-Aminobutyraldehyde => 4-Aminobutanoate. 4-Aminobutyraldehyde + NADP+ + H2O <=> 4-Aminobutanoate + NADPH + H+ (R01986, EC 1.2.1.3). Catalysed by aldehyde dehydrogenase (NAD+): L1F33_00200.
  4-Aminobutyraldehyde => 4-Aminobutanoate. 4-Aminobutyraldehyde + NAD+ + H2O <=> 4-Aminobutanoate + NADH + H+ (R02549, EC 1.2.1.3). Catalysed by aldehyde dehydrogenase (NAD+): L1F33_00200.
  Agmatine => N1-[(S)-3-amino-3-carboxypropyl]agmatine. N1-[(S)-3-amino-3-carboxypropyl]agmatine + NADP+ + H2O <=> Agmatine + L-Aspartate 4-semialdehyde + NADPH + H+ (R13291, EC 1.5.1.55). Catalysed by carboxyaminopropylagmatine dehydrogenase: L1F33_07600.
  N1-[(S)-3-amino-3-carboxypropyl]agmatine => N1-(3-Aminopropyl)agmatine. N1-[(S)-3-amino-3-carboxypropyl]agmatine <=> N1-(3-Aminopropyl)agmatine + CO2 (R13284, EC 4.1.1.127). Catalysed by carboxyaminopropylagmatine decarboxylase: L1F33_07610.
  L-Glutamate 5-semialdehyde => L-Glutamate. L-Glutamate 5-semialdehyde + NAD+ + H2O <=> L-Glutamate + NADH + H+ (R00245, EC 1.2.1.88). Catalysed by RHH-type transcriptional regulator, proline utilization regulon repressor / proline dehydrogenase / delta 1-pyrroline-5-carboxylate dehydrogenase: putA.
  (S)-1-Pyrroline-5-carboxylate => L-Glutamate. (S)-1-Pyrroline-5-carboxylate + NAD+ + 2 H2O <=> L-Glutamate + NADH + H+ (R00707, EC 1.2.1.88). Catalysed by RHH-type transcriptional regulator, proline utilization regulon repressor / proline dehydrogenase / delta 1-pyrroline-5-carboxylate dehydrogenase: putA.
  L-Proline => Hydroxyproline. L-Proline + 2-Oxoglutarate + Oxygen <=> Hydroxyproline + Succinate + CO2 (R01252, EC 1.14.11.2). Catalysed by prolyl 4-hydroxylase: L1F33_09535, L1F33_09885.
  L-1-Pyrroline-3-hydroxy-5-carboxylate => Hydroxyproline. Hydroxyproline + NAD+ <=> L-1-Pyrroline-3-hydroxy-5-carboxylate + NADH + H+ (R03291, EC 1.5.1.2). Catalysed by pyrroline-5-carboxylate reductase: proC.
  L-1-Pyrroline-3-hydroxy-5-carboxylate => Hydroxyproline. Hydroxyproline + NADP+ <=> L-1-Pyrroline-3-hydroxy-5-carboxylate + NADPH + H+ (R03293, EC 1.5.1.2). Catalysed by pyrroline-5-carboxylate reductase: proC.
  L-4-Hydroxyglutamate semialdehyde => L-erythro-4-Hydroxyglutamate. L-erythro-4-Hydroxyglutamate + NADH + H+ <=> L-4-Hydroxyglutamate semialdehyde + NAD+ + H2O (R05051, EC 1.2.1.88). Catalysed by RHH-type transcriptional regulator, proline utilization regulon repressor / proline dehydrogenase / delta 1-pyrroline-5-carboxylate dehydrogenase: putA.
  L-1-Pyrroline-3-hydroxy-5-carboxylate => L-erythro-4-Hydroxyglutamate. L-1-Pyrroline-3-hydroxy-5-carboxylate + NAD+ + 2 H2O <=> L-erythro-4-Hydroxyglutamate + NADH + H+ (R04444, EC 1.2.1.88). Catalysed by RHH-type transcriptional regulator, proline utilization regulon repressor / proline dehydrogenase / delta 1-pyrroline-5-carboxylate dehydrogenase: putA.
  L-1-Pyrroline-3-hydroxy-5-carboxylate => L-erythro-4-Hydroxyglutamate. L-1-Pyrroline-3-hydroxy-5-carboxylate + NADP+ + 2 H2O <=> L-erythro-4-Hydroxyglutamate + NADPH + H+ (R04445, EC 1.2.1.88). Catalysed by RHH-type transcriptional regulator, proline utilization regulon repressor / proline dehydrogenase / delta 1-pyrroline-5-carboxylate dehydrogenase: putA.
  Peptide => L-Proline. Peptide + H2O <=> L-Proline + Peptide (R00135, EC 3.4.11.5). Catalysed by proline iminopeptidase: pip (L1F33_11880).

## Modules complete in this genome
  Proline biosynthesis, glutamate => proline (M00015)
  Proline degradation, proline => glutamate (M00970)
